Target: PARP8
Organism: Homo sapiens
Evidence: text mining, prediction, high-throughput screens or automatic expansion of pathway diagrams; not curated as such by hand
Identifier: Q8N3A8
Protein name: Protein mono-ADP-ribosyltransferase PARP8

Text-mined or predicted regulation:
- Transcription factors without a cited paper, each regulates transcription of PARP8: CEBPA, CTCF, EGR1, ETS1, FOXA1, MITF, RUNX1, SOX2, SPI1, STAT1, TFAP2C [PAZAR, DoRothEA confidence D]; DUX4, KMT2A [ReMap, DoRothEA confidence D]; ZNF263 [ENCODE-proximal]